Organism: Gallus gallus

Inferred computationally, by protein orthology, from the curated human pathway; names of forms and residue numbers follow that pathway's proteins.

Steps in order:

1. IGF1,2 binds IGF1R
Reaction: IGF1,2 [extracellular region] + IGF1R [plasma membrane] => IGF1,2:IGF1R [plasma membrane]
Where:
  IGF1,2 = any of IGF1, IGF2(25-91)
  IGF1R = complex of 2 IGF1R(31-736), 2 IGF1R(741-1367)
  IGF1,2:IGF1R = complex of IGF1,2, IGF1R
References, PMID: 3019338, 2969892, 2839228, 3011795, 3013881, 22140443, 16981855, 1845984, 19139090, 1310594
Leads to: step 2

2. IGF1,2:IGF1R autophosphorylates
Reaction: IGF1,2:IGF1R [plasma membrane] + 6 ATP [cytosol] => 6 ADP [cytosol] + IGF1,2:p-3Y-IGF1R [plasma membrane]
Enzyme or catalyst: IGF1,2:IGF1R [plasma membrane], protein tyrosine kinase activity (active unit: IGF1R(741-1367)) (EC 2.7.10.2)
Inhibitors (-): glc-fuc-CILP [extracellular region]
Where:
  IGF1,2:p-3Y-IGF1R = complex of p-Y1161,1165,1166-IGF1R, IGF1,2
  p-Y1161,1165,1166-IGF1R = complex of 2 IGF1R(31-736), 2 p-Y1161,Y1165,Y1166-IGF1R(741-1367)
  p-Y1161,Y1165,Y1166-IGF1R(741-1367): with O4'-phospho-L-tyrosine at 1161, O4'-phospho-L-tyrosine at 1165, O4'-phospho-L-tyrosine at 1166
  glc-fuc-CILP: with O-fucosyl-L-serine
References, PMID: 7493944, 1697749, 3011795, 22140443, 3015966
Leads on, in another pathway, to: IGF1,2:p-Y1161,1165,1166-IGF1R binds SHC1; IGF1,2:p-Y1161,1165,1166-IGF1R binds IRS1,4; IGF1,2:p-Y1161,1165,1166-IGF1R binds IRS2

Genes (sub-pathways included) (42): CILP, FGF1, FGF10, FGF16, FGF18, FGF19, FGF2, FGF20, FGF22, FGF23, FGF3, FGF4, FGF5, FGF8, FGF9, FGFR1, FGFR2, FGFR3, FGFR4, FLT3, FRS2, Fgf7, GAB1, GAB2, GRB2, IGF1, IGF1R, IGF2, IRS2, IRS4, KL, KLB, LOC107051846, PDE3B, PDPK1, PIK3CA, PIK3R1, PIK3R2, PTPN11, RCJMB04_1m2, SHC1, SOS1

Pathway: Signaling by Type 1 Insulin-like Growth Factor 1 Receptor (IGF1R)
Reactome R-GGA-2404192; GO: insulin-like growth factor receptor signaling pathway (GO:0048009)

Parent pathway: Signaling by Receptor Tyrosine Kinases
Child pathways:
- IGF1R signaling cascade

References, PMID: 18927274, 17598937, 22649417, 22044904, 21042815, 20975071, 20098959